Organism: Homo sapiens
Evidence: text mining, prediction, high-throughput screens or automatic expansion of pathway diagrams; not curated as such by hand

Text-mined or predicted regulation:
1. Transcription factors without a cited paper, each regulates transcription of [this gene product]: ATF1, ATF3, ATF7, BACH1, BACH2, BHLHE40, CEBPD, CREB3, CREM, CUX1, E2F5, ETV1, FLI1, FOXP2, GFI1B, HBP1, HINFP, IRF1, IRF2, IRF9, JUN, JUND, KLF1, KLF13, KLF4, KLF6, MAFF, MAZ, MBD1, MNT, NEUROD1, NFE2, NFE2L2, NR1H2, NR2C2, PKNOX1, PPARG, RFX5, SMAD1, SOX6, TBP, TFAP4, USF2, ZEB2, ZKSCAN1, ZNF175, ZNF197, ZNF24, ZNF318, ZNF384, ZNF584, ZNF589, ZNF639, ZNF644, ZNF766, ZNF83 [ReMap, DoRothEA confidence D]; CEBPA, CTCF, ESR1, ETS1, FOS, FOXA1, GATA3, HNF4A, STAT1, TFAP2C [PAZAR, DoRothEA confidence D]; CEBPG, ESRRA, ETV4 [ARACNe-GTEx, ReMap, DoRothEA confidence C]; E2F6, IKZF1, TFDP1 [HOCOMOCO, ReMap, DoRothEA confidence C]; EGR1 [PAZAR, ReMap, DoRothEA confidence B]; EP300, MAFK [ENCODE-proximal]

Target: TRIB3
Identifier: Q96RU7
Protein name: Tribbles homolog 3